Path2Models BMID000000141434: Fatty acid elongation
Organism: Sordaria macrospora (strain ATCC MYA-333 / DSM 997 / K(L3346) / K-hell)
18 reactions and 14 genes.
The model assigns no subsystems; reactions are grouped by the KEGG pathway of their KEGG reaction, so a group may be only a fragment of its pathway. Arrows are two-way because the pipeline did not curate directions.

1. hexadecanoyl-CoA:NADP+ trans-2-oxidoreductase, EC 1.3.1.38, 1.3.1.8
   H(+) + (E)-hexadec-2-enoyl-CoA + NADPH ⇌ NADP(+) + palmitoyl-CoA  (intracellular)
   Genes: SMAC_01336 or SMAC_00284 or SMAC_07559

2. trans-Tetradec-2-enoyl-CoA reductase, EC 1.3.1.38, 1.3.1.8
   H(+) + NADPH + trans-tetradec-2-enoyl-CoA ⇌ myristoyl-CoA(4-) + NADP(+)  (intracellular)
   Genes: SMAC_01336 or SMAC_00284 or SMAC_07559

3. trans-Dodec-2-enoyl-CoA reductase, EC 1.3.1.38, 1.3.1.8
   H(+) + NADPH + trans-dodec-2-enoyl-CoA(4-) ⇌ lauroyl-CoA(4-) + NADP(+)  (intracellular)
   Genes: SMAC_01336 or SMAC_00284 or SMAC_07559

4. trans-Dec-2-enoyl-CoA reductase, EC 1.3.1.38, 1.3.1.8
   H(+) + trans-dec-2-enoyl-CoA + NADPH ⇌ decanoyl-CoA + NADP(+)  (intracellular)
   Genes: SMAC_01336 or SMAC_00284 or SMAC_07559

5. trans-Oct-2-enoyl-CoA reductase, EC 1.3.1.38, 1.3.1.8
   H(+) + NADPH + trans-oct-2-enoyl-CoA ⇌ octanoyl-CoA(4-) + NADP(+)  (intracellular)
   Genes: SMAC_01336 or SMAC_00284 or SMAC_07559

6. trans-Hex-2-enoyl-CoA reductase, EC 1.3.1.38, 1.3.1.8
   H(+) + NADPH + trans-hex-2-enoyl-CoA ⇌ NADP(+) + hexanoyl-CoA  (intracellular)
   Genes: SMAC_01336 or SMAC_00284 or SMAC_07559

7. (3R)-3-Hydroxyacyl-CoA:NADP+ oxidoreductase, EC 1.1.1.330, 1.1.1.36
   H(+) + NADPH + 3-oxo-fatty acyl-CoA ⇌ NADP(+) + (R)-3-hydroxyacyl-CoA  (intracellular)
   Genes: SMAC_01146

8. acyl-CoA:NADP+ 2-oxidoreductase, EC 1.3.1.37, 1.3.1.38, 1.3.1.8, 1.3.1.93
   H(+) + trans-2,3-didehydroacyl-CoA + NADPH ⇌ acyl-CoA + NADP(+)  (intracellular)
   Genes: SMAC_04071 or SMAC_01336

9. acyl-CoA:malonyl-CoA C-acyltransferase (decarboxylating), EC 2.3.1.199
   CoA + CO(2) + 3-oxo-fatty acyl-CoA ⇌ malonyl-CoA(5-) + acyl-CoA  (intracellular)
   Genes: SMAC_06641

10. Palmitoyl-CoA hydrolase, EC 3.1.2.2, 3.1.2.22
   H2O + palmitoyl-CoA ⇌ H(+) + palmitate + CoA  (intracellular)
   Genes: SMAC_06304 or SMAC_01764 or SMAC_02381 or SMAC_06345

11. (S)-3-Hydroxyhexadecanoyl-CoA hydro-lyase, EC 4.2.1.17, 4.2.1.74
   H2O + (E)-hexadec-2-enoyl-CoA ⇌ (S)-3-hydroxypalmitoyl-CoA  (intracellular)
   Genes: SMAC_02210

12. (S)-3-Hydroxytetradecanoyl-CoA hydro-lyase, EC 4.2.1.17, 4.2.1.74
   H2O + trans-tetradec-2-enoyl-CoA ⇌ (S)-3-hydroxytetradecanoyl-CoA  (intracellular)
   Genes: SMAC_02210

13. (S)-3-Hydroxydodecanoyl-CoA hydro-lyase, EC 4.2.1.17, 4.2.1.74
   H2O + trans-dodec-2-enoyl-CoA(4-) ⇌ (S)-3-hydroxylauroyl-CoA  (intracellular)
   Genes: SMAC_02210

14. (S)-Hydroxydecanoyl-CoA hydro-lyase, EC 4.2.1.17, 4.2.1.74
   H2O + trans-dec-2-enoyl-CoA ⇌ (S)-3-hydroxydecanoyl-CoA  (intracellular)
   Genes: SMAC_02210

15. (S)-Hydroxyoctanoyl-CoA hydro-lyase, EC 4.2.1.17, 4.2.1.74
   H2O + trans-oct-2-enoyl-CoA ⇌ (S)-3-hydroxyoctanoyl-CoA  (intracellular)
   Genes: SMAC_02210

16. (S)-Hydroxyhexanoyl-CoA hydro-lyase, EC 4.2.1.-, 4.2.1.17, 4.2.1.74
   H2O + trans-hex-2-enoyl-CoA ⇌ (S)-3-hydroxyhexanoyl-CoA  (intracellular)
   Genes: SMAC_02210

17. (3S)-3-Hydroxyacyl-CoA hydro-lyase, EC 4.2.1.134, 4.2.1.17, 4.2.1.74
   H2O + trans-2,3-didehydroacyl-CoA ⇌ (S)-3-hydroxyacyl-CoA  (intracellular)
   Genes: SMAC_01940 or SMAC_02210

18. butanoyl-CoA:acetyl-CoA C-butanoyltransferase, EC 2.3.1.155, 2.3.1.16, 2.3.1.9
   CoA + 3-oxohexanoyl-CoA ⇌ acetyl-CoA(4-) + butanoyl-CoA  (intracellular)
   Genes: SMAC_04779 or SMAC_05789

Genes: SMAC_06304, SMAC_01764, SMAC_02381, SMAC_06345, SMAC_01336, SMAC_00284, SMAC_07559, SMAC_02210, SMAC_01146, SMAC_04071, SMAC_01940, SMAC_06641, SMAC_04779, SMAC_05789